MapMan bin: Phytohormone action > auxin > biosynthesis > indole-3-pyruvic acid (IPyA) pathway > tryptophan aminotransferase
Species: Zea mays
Database: MapMan bin assignment (PLAZA 5.0)
Identifier: 11.2.1.1.1
Parent bin: Phytohormone action > auxin > biosynthesis > indole-3-pyruvic acid (IPyA) pathway

Genes assigned to this bin (5):
LOC100285505, LOC103634861, LOC103649700, LOC100193435, LOC100272716
